Pyridoxal 5'-phosphate biosynthesis in Gallibacterium genomosp. 3

Class: Cofactor biosynthesis. Proteins placed by automatic annotation (unreviewed entries).

Member: pyridoxal 5'-phosphate synthase (glutamine hydrolyzing) (EC 4.3.3.6). Genes: pdxS (QV01_02515, A0A1A7QB98)
  aldehydo-D-ribose 5-phosphate + D-glyceraldehyde 3-phosphate + L-glutamine = pyridoxal 5'-phosphate + L-glutamate + phosphate + 3 H2O + H(+) [RHEA:31507]
Member: pyridoxal 5'-phosphate synthase (glutamine hydrolyzing) (EC 4.3.3.6); glutaminase (EC 3.5.1.2). Genes: pdxT (QV01_02510, A0A1A7NU76)
  aldehydo-D-ribose 5-phosphate + D-glyceraldehyde 3-phosphate + L-glutamine = pyridoxal 5'-phosphate + L-glutamate + phosphate + 3 H2O + H(+) [RHEA:31507]
  L-glutamine + H2O = L-glutamate + NH4(+) [RHEA:15889]
